Tetrahydrofolate interconversion in Mycobacterium stomatepiae

Class: One-carbon metabolism. Proteins placed by automatic annotation (unreviewed entries).

Member: glycine hydroxymethyltransferase (EC 2.1.2.1). Genes: glyA (MSTO_24100, A0A7I7Q771), glyA1 (MSTO_51320, A0A7I7QFQ8)
  (6R)-5,10-methylene-5,6,7,8-tetrahydrofolate + glycine + H2O = (6S)-5,6,7,8-tetrahydrofolate + L-serine [RHEA:15481]
Member: methenyltetrahydrofolate cyclohydrolase (EC 3.5.4.9); methylenetetrahydrofolate dehydrogenase (NADP(+)) (EC 1.5.1.5). Genes: folD (MSTO_27040, A0A7I7Q899)
  (6R)-5,10-methenyltetrahydrofolate + H2O = (6R)-10-formyltetrahydrofolate + H(+) [RHEA:23700]
  (6R)-5,10-methylene-5,6,7,8-tetrahydrofolate + NADP(+) = (6R)-5,10-methenyltetrahydrofolate + NADPH [RHEA:22812]
Other members. Genes: metF (MSTO_24150, A0A7I7Q787)
